XMP biosynthesis via salvage pathway in Enterococcus columbae DSM 7374 = ATCC 51263

Class: Purine metabolism. Proteins placed by automatic annotation (unreviewed entries).

Sub-pathway: XMP from xanthine
Step 1 of 1: xanthine phosphoribosyltransferase (EC 2.4.2.22). Genes: xpt (I568_00935, S1NU96)
  XMP + diphosphate = xanthine + 5-phospho-alpha-D-ribose 1-diphosphate [RHEA:10800]
